Pathway: Phosphotransferase system (PTS) - Haliovirga abyssi
KEGG pathway haby02060
Organism: Haliovirga abyssi (Prokaryotes > Bacteria > Fusobacteriota > Haliovirga)
The steps and any description are KEGG's general ones. This genome's genes are matched to them by orthology.
Class: Environmental Information Processing > Membrane transport

[Interactions and regulation (reference wiring, genes placed by orthology)]
- ptsI/HLVA_21490 [ptsI] activates HLVA_04470 [ptsH]/HLVA_21480 [ptsH] by phosphorylation.
- HLVA_04470 [ptsH]/HLVA_21480 [ptsH] activates crr and nagE by phosphorylation.
- crr is linked to D-Glucose 6-phosphate (relation type not given).
- nagE is linked to N-Acetyl-D-glucosamine 6-phosphate (relation type not given).
- crr is linked to Maltose 6'-phosphate/D-Glucose 6-phosphate (relation type not given).
- crr is linked to Arbutin 6-phosphate/Salicin 6-phosphate/6-Phospho-beta-D-glucosyl-(1,4)-D-glucose (relation type not given).
- crr is linked to N-Acetylmuramic acid 6-phosphate (relation type not given).
- crr is linked to alpha,alpha'-Trehalose 6-phosphate (relation type not given).
- HLVA_04470 [ptsH]/HLVA_21480 [ptsH] activates HLVA_10630 [fruB] by phosphorylation.
- D-Glucose is linked to crr (relation type not given).
- fruK is linked to beta-D-Fructose 1,6-bisphosphate (relation type not given).
- N-Acetyl-D-glucosamine is linked to nagE (relation type not given).
- Maltose/D-Glucose is linked to crr (relation type not given).
- Arbutin/Salicin/Cellobiose is linked to crr (relation type not given).
- Nitrogen is linked to HLVA_01880 [ptsN] group (HLVA_01880 [ptsN], HLVA_03650 [ptsN], HLVA_12210 [ptsN], HLVA_20240 [ptsN]) (relation type not given).
- alpha,alpha-Trehalose is linked to crr (relation type not given).
- N-Acetylmuramate is linked to crr (relation type not given).

[Genes]
- ptsI (HLVA_04460): phosphoenolpyruvate-protein phosphotransferase [K08483; EC 2.7.3.9]
- HLVA_21490: phosphoenolpyruvate-protein phosphotransferase [K08483; EC 2.7.3.9]
- HLVA_04470: phosphocarrier protein HPr [K02784]
- HLVA_21480: phosphocarrier protein HPr [K02784]
- crr (HLVA_21500): PTS system glucose-specific EIIA component [K02777; EC 2.7.1.-]
- nagE (HLVA_21510): pts system, N-acetylglucosamine-specific iibc component [K02804; EC 2.7.1.193]
- HLVA_10630: PTS sugar transporter subunit IIA [K02768; EC 2.7.1.202]
- fruK (HLVA_12410): tagatose-6-phosphate kinase [K00882; EC 2.7.1.56]
- HLVA_01880: nitrogen regulatory IIA protein [K02806; EC 2.7.1.-]
- HLVA_03650: PTS fructose transporter subunit IIA [K02806; EC 2.7.1.-]
- HLVA_12210: PTS sugar transporter subunit IIA [K02806; EC 2.7.1.-]
- HLVA_20240: MerR family transcriptional regulator [K02806; EC 2.7.1.-]
